MapMan bin: Cell division > cell cycle organisation > chromatin condensation > condensin I/II complex > condensin-II-specific components > regulatory Kleisin component CAP-H2
Species: Manihot esculenta
Database: MapMan bin assignment (MapMan store resource 540)
Identifier: 13.2.2.1.4.3
Parent bin: Cell division > cell cycle organisation > chromatin condensation > condensin I/II complex > condensin-II-specific components

Genes assigned to this bin (3):
- LOC110610646 (condensin-2 complex subunit H2)
- manes.03g198500
- manes.17g118600
